A KEGG organism pathway
Organism: Primulina eburnea (Eukaryotes > Plants > Eudicots > African violet family)
The steps and any description are KEGG's general ones. This genome's genes are matched to them by orthology.

Genes
* 140805954: rac-like GTP-binding protein RHO1 [K04392]
* 140809103: rac-like GTP-binding protein ARAC3 [K04392]
* 140812674: rac-like GTP-binding protein RHO1 [K04392]
* 140822090: rac-like GTP-binding protein 5 [K04392]
* 140822829: rac-like GTP-binding protein 3 isoform X1 [K04392]
* 140823749: rac-like GTP-binding protein ARAC3 [K04392]
* 140825428: rac-like GTP-binding protein ARAC7 [K04392]
* 140826666: rac-like GTP-binding protein RAC2 [K04392]
* 140827280: rac-like GTP-binding protein 5 [K04392]
* 140832298: rac-like GTP-binding protein ARAC7 [K04392]
* 140836020: rac-like GTP-binding protein RAC13 [K04392]
* 140836463: rac-like GTP-binding protein ARAC1 [K04392]
* 140838364: rac-like GTP-binding protein ARAC1 [K04392]
* 140841808: rac-like GTP-binding protein 5 [K04392]
* 140821957: actin-related protein 2 isoform X1 [K17260]
* 140807102: actin-related protein 3-like isoform X1 [K18584]
* 140816255: actin-related protein 3-like [K18584]
* 140812604: actin-related protein 2/3 complex subunit 1A-like [K05757]
* 140821033: actin-related protein 2/3 complex subunit 2A isoform X1 [K05758]
* 140833001: actin-related protein 2/3 complex subunit 2B [K05758]
* 140825398: actin-related protein 2/3 complex subunit 3-like isoform X1 [K05756]
* 140832266: actin-related protein 2/3 complex subunit 3 isoform X1 [K05756]
* 140835150: actin-related protein 2/3 complex subunit 4 [K05755]
* 140823410: actin-related protein 2/3 complex subunit 5A isoform X1 [K05754]
* 140807025: dynamin-2A-like [K01528; EC 3.6.5.5]
* 140817421: dynamin-2A-like isoform X1 [K01528; EC 3.6.5.5]
* 140819035: dynamin-2A-like isoform X1 [K01528; EC 3.6.5.5]
* 140819298: dynamin-2A-like isoform X1 [K01528; EC 3.6.5.5]
* 140837498: dynamin-2A-like [K01528; EC 3.6.5.5]
* 140804930: clathrin heavy chain 1-like [K04646]
* 140807207: clathrin heavy chain 1 [K04646]
* 140824867: clathrin heavy chain 1-like [K04646]
* 140827210: clathrin heavy chain 1-like isoform X1 [K04646]
* 140833038: DNA polymerase zeta processivity subunit [K13728]

This pathway is Bacterial invasion of epithelial cells - Primulina eburnea.
KEGG pathway pebu05100
Class: Human Diseases > Infectious disease: bacterial

Many pathogenic bacteria can invade phagocytic and non-phagocytic cells and colonize them intracellularly, then become disseminated to other cells. Invasive bacteria induce their own uptake by non-phagocytic host cells (e.g. epithelial cells) using two mechanisms referred to as zipper model and trigger model. Listeria, Staphylococcus, Streptococcus, and Yersinia are examples of bacteria that enter using the zipper model. These bacteria express proteins on their surfaces that interact with cellular receptors, initiating signalling cascades that result in close apposition of the cellular membrane around the entering bacteria. Shigella and Salmonella are the examples of bacteria entering cells using the trigger model. These bacteria use type III secretion systems to inject protein effectors that interact with the actin cytoskeleton.
